Arginine and proline metabolism in Collinsella aerofaciens ERR2230122
Subsystem of AGORA2 Collinsella aerofaciens ERR2230122, a genome-scale metabolic model of Collinsella aerofaciens ERR2230122, version 2.01. It holds 16 reactions and 24 genes.

reaction | equation | compartment | EC | gene rule | PMID
5-deoxyadenosine nuclosidase | 5-Deoxyadenosine + H2O -> 5-deoxyribose + Adenine | cytosol | - | - | -
acetylornithine transaminase | N(2)-acetyl-L-ornithine + 2-Oxoglutarate <-> 2-acetamido-5-oxopentanoate + L-glutamate | cytosol | 2.6.1.11 | ERR2230122.contigs.RAST.CDS.1235 | -
glutamate 5-kinase | ATP + L-glutamate -> ADP + L-Glutamate 5-phosphate | cytosol | 2.7.2.11 | ERR2230122.contigs.RAST.CDS.1719 | -
Glutamate-5-semialdehyde dehydrogenase, reversible | L-Glutamate 5-phosphate + H+ + NADPH <-> L-Glutamate 5-semialdehyde + NADP+ + phosphate | cytosol | 1.2.1.41 | ERR2230122.contigs.RAST.CDS.1721 | -
ornithine transacetylase | N(2)-acetyl-L-ornithine + L-glutamate <-> N-acetyl-L-glutamate(2-) + Ornithine | cytosol | 2.3.1.35 | ERR2230122.contigs.RAST.CDS.1237 | -
acetylglutamate kinase | N-acetyl-L-glutamate(2-) + ATP -> N-acetyl-L-gamma-glutamyl phosphate(3-) + ADP | cytosol | 2.7.2.8 | ERR2230122.contigs.RAST.CDS.1236 | -
ornithine cyclodeaminase | Ornithine -> Ammonium + L-proline | cytosol | 4.3.1.12 | ERR2230122.contigs.RAST.CDS.308 | -
L-ProlineNADP+ 5-oxidoreductase | NADP+ + L-proline <-> 1-Pyrroline-5-carboxylate + 2 H+ + NADPH | cytosol | 1.5.1.2 | ERR2230122.contigs.RAST.CDS.552 | -
L-ProlineNAD+ 5-Oxidoreductase | NAD+ + L-proline -> 1-Pyrroline-5-carboxylate + 2 H+ + NADH | cytosol | 1.5.1.2, 1.5.99.8 | ERR2230122.contigs.RAST.CDS.552 | -
Adenosylmethionine Decarboxylase | S-Adenosyl-L-methionine + H+ -> S-Adenosylmethioninamine + CO2 | cytosol | 4.1.1.50 | - | -
Agmantine deiminase | agmatinium(2+) + H2O -> N-Carbamoylputrescine + Ammonium | cytosol | 3.5.3.12 | ERR2230122.contigs.RAST.CDS.1334 | -
Arginine deiminase | L-arginine + H2O -> L-citrulline + Ammonium | cytosol | 3.5.3.6 | ERR2230122.contigs.RAST.CDS.683 or ERR2230122.contigs.RAST.CDS.1474 or ERR2230122.contigs.RAST.CDS.50 or ERR2230122.contigs.RAST.CDS.1476 or ERR2230122.contigs.RAST.CDS.8 or ERR2230122.contigs.RAST.CDS.48 | -
Carbamate kinase | ATP + CO2 + Ammonium <-> ADP + Carbamoyl phosphate + 2 H+ | cytosol | 2.7.2.2 | ERR2230122.contigs.RAST.CDS.2021 | -
L-Erythro-4-Hydroxyglutamate:2-Oxoglutarate Aminotransferase | 2-Oxoglutarate + erythro-4-hydroxy-L-glutamate(1-) -> 4-hydroxy-2-oxoglutarate(2-) + L-glutamate | cytosol | 2.6.1.1 | ERR2230122.contigs.RAST.CDS.1731 or ERR2230122.contigs.RAST.CDS.846 or ERR2230122.contigs.RAST.CDS.1103 or ERR2230122.contigs.RAST.CDS.49 or ERR2230122.contigs.RAST.CDS.724 or ERR2230122.contigs.RAST.CDS.309 or ERR2230122.contigs.RAST.CDS.59 | -
2-dehydro-3-deoxy-phosphogluconate aldolase | 4-hydroxy-2-oxoglutarate(2-) <-> glyoxylate + Pyruvate | cytosol | 4.1.2.14 | ERR2230122.contigs.RAST.CDS.296 and ERR2230122.contigs.RAST.CDS.296 | -
methylthioadenosine nucleosidase | 5-Methylthioadenosine + H2O -> 5-Methylthio-D-ribose + Adenine | cytosol | 3.2.2.16 | ERR2230122.contigs.RAST.CDS.1313 and ERR2230122.contigs.RAST.CDS.1313 | -

Genes: ERR2230122.contigs.RAST.CDS.1236, ERR2230122.contigs.RAST.CDS.1235, ERR2230122.contigs.RAST.CDS.1334, ERR2230122.contigs.RAST.CDS.683, ERR2230122.contigs.RAST.CDS.1474, ERR2230122.contigs.RAST.CDS.50, ERR2230122.contigs.RAST.CDS.1476, ERR2230122.contigs.RAST.CDS.8, ERR2230122.contigs.RAST.CDS.48, ERR2230122.contigs.RAST.CDS.2021, ERR2230122.contigs.RAST.CDS.296, ERR2230122.contigs.RAST.CDS.1731, ERR2230122.contigs.RAST.CDS.846, ERR2230122.contigs.RAST.CDS.1103, ERR2230122.contigs.RAST.CDS.49, ERR2230122.contigs.RAST.CDS.724, ERR2230122.contigs.RAST.CDS.309, ERR2230122.contigs.RAST.CDS.59, ERR2230122.contigs.RAST.CDS.1721, ERR2230122.contigs.RAST.CDS.1719, ERR2230122.contigs.RAST.CDS.1313, ERR2230122.contigs.RAST.CDS.308, ERR2230122.contigs.RAST.CDS.1237, ERR2230122.contigs.RAST.CDS.552